OB09G19290 targets (part 2 of 2)
Oryza brachyantha, PlantRegMap

Method: promoter scan with the factor's binding motif, no further support

Genes with the motif in their promoter, continued:
OB05G22420, OB05G22500, OB05G22760, OB05G23160, OB05G23180, OB05G23370, OB05G23380, OB05G23390, OB05G23410, OB05G23650, OB05G23660, OB05G23760, OB05G23940, OB05G23980, OB05G24020, OB05G24070, OB05G24090, OB05G24630, OB05G24970, OB05G25020, OB05G25050, OB05G25090, OB05G25150, OB05G25180, OB05G25270,
OB05G25480, OB05G25510, OB05G25940, OB05G25990, OB05G26030, OB05G26090, OB05G26380, OB05G26520, OB05G26710, OB05G26770, OB05G26820, OB05G26840, OB05G26960, OB05G27120, OB05G27230, OB05G27290, OB05G27460, OB05G27720, OB05G27800, OB05G27980, OB05G27990, OB05G28070, OB05G28220, OB05G28400, OB05G28410,
OB05G28560, OB05G28750, OB05G28760, OB05G28870, OB05G28880, OB05G28900, OB05G29110, OB05G29120, OB05G29340, OB05G29380, OB05G29400, OB05G29440, OB05G29540, OB05G29570, OB05G29670, OB05G29820, OB05G30090, OB05G30130, OB05G30160, OB05G30330, OB05G30440, OB05G30490, OB05G30510, OB05G30520, OB05G30680,
OB05G30930, OB05G30980, OB05G31000, OB05G31030, OB05G31180, OB05G31240, OB05G31250, OB05G31270, OB05G31340, OB05G31350, OB05G31410, OB05G31520, OB05G31530, OB05G31540, OB05G31580, OB05G31590, OB05G31610, OB05G31680, OB05G31690, OB05G31700, OB05G31780, OB05G31880, OB05G31980, OB05G32090, OB05G32190,
OB05G32250, OB05G32350, OB05G32390, OB05G32460, OB05G32470, OB05G32490, OB05G32610, OB05G32620, OB05G32820, OB05G32850, OB05G32940, OB05G32960, OB05G33040, OB05G33110, OB05G33170, OB05G33250, OB05G33290, OB05G33320, OB05G33340, OB05G33380, OB05G33420, OB05G33470, OB05G33480, OB05G33580, OB05G33680,
OB05G33690, OB05G33700, OB05G33710, OB05G33730, OB05G33740, OB05G33950, OB05G34020, OB05G34060, OB05G34080, OB05G34110, OB05G34200, OB05G34210, OB05G34240, OB05G34440, OB05G34670, OB05G34840, OB05G34870, OB05G35060, OB05G35130, OB05G35190, OB05G35250, OB05G35380, OB05G35430, OB05G35460, OB05G35470,
OB05G35660, OB05G35710, OB05G35760, OB06G10040, OB06G10120, OB06G10130, OB06G10140, OB06G10180, OB06G10330, OB06G10490, OB06G10560, OB06G10570, OB06G10580, OB06G10700, OB06G10720, OB06G10750, OB06G10860, OB06G10870, OB06G10960, OB06G11060, OB06G11080, OB06G11130, OB06G11140, OB06G11270, OB06G11340,
OB06G11350, OB06G11370, OB06G11410, OB06G11540, OB06G11550, OB06G11620, OB06G11700, OB06G11750, OB06G11760, OB06G11770, OB06G12160, OB06G12170, OB06G12210, OB06G12320, OB06G12370, OB06G12610, OB06G12660, OB06G12690, OB06G12730, OB06G12740, OB06G12860, OB06G12930, OB06G13030, OB06G13170, OB06G13200,
OB06G13390, OB06G13410, OB06G13430, OB06G13460, OB06G13510, OB06G13540, OB06G13720, OB06G13750, OB06G13850, OB06G14270, OB06G14310, OB06G14320, OB06G14370, OB06G14390, OB06G14440, OB06G14580, OB06G14670, OB06G14700, OB06G14800, OB06G14840, OB06G14850, OB06G14890, OB06G14970, OB06G14980, OB06G15060,
OB06G15180, OB06G15260, OB06G15310, OB06G15410, OB06G15470, OB06G15490, OB06G15520, OB06G15560, OB06G15590, OB06G15740, OB06G15860, OB06G15980, OB06G16080, OB06G16100, OB06G16120, OB06G16250, OB06G16260, OB06G16400, OB06G16480, OB06G16530, OB06G16540, OB06G16570, OB06G16580, OB06G16620, OB06G16670,
OB06G16710, OB06G16780, OB06G16800, OB06G16870, OB06G16900, OB06G16980, OB06G17030, OB06G17090, OB06G17180, OB06G17290, OB06G17300, OB06G17340, OB06G17440, OB06G17590, OB06G17630, OB06G17640, OB06G17760, OB06G17890, OB06G18160, OB06G18570, OB06G18620, OB06G18780, OB06G18810, OB06G18920, OB06G19090,
OB06G19160, OB06G19200, OB06G19210, OB06G19320, OB06G19360, OB06G19370, OB06G19380, OB06G19400, OB06G19500, OB06G19510, OB06G19640, OB06G19770, OB06G19780, OB06G19830, OB06G20010, OB06G20080, OB06G20110, OB06G20220, OB06G20440, OB06G20460, OB06G20550, OB06G20570, OB06G20620, OB06G20670, OB06G20830,
OB06G20840, OB06G20850, OB06G20910, OB06G20920, OB06G20940, OB06G21110, OB06G21130, OB06G21290, OB06G21300, OB06G21450, OB06G21510, OB06G21540, OB06G21680, OB06G21780, OB06G21920, OB06G22040, OB06G22220, OB06G22260, OB06G22950, OB06G23070, OB06G23080, OB06G23300, OB06G23350, OB06G23470, OB06G23590,
OB06G23670, OB06G23750, OB06G24140, OB06G24150, OB06G24210, OB06G24450, OB06G24490, OB06G24640, OB06G24650, OB06G24660, OB06G24690, OB06G24830, OB06G24870, OB06G24960, OB06G25020, OB06G25110, OB06G25150, OB06G25160, OB06G25170, OB06G25200, OB06G25280, OB06G25310, OB06G25510, OB06G25520, OB06G25540,
OB06G25680, OB06G25820, OB06G25940, OB06G25970, OB06G25980, OB06G26070, OB06G26080, OB06G26160, OB06G26230, OB06G26360, OB06G26390, OB06G26500, OB06G26520, OB06G26540, OB06G26590, OB06G26600, OB06G26750, OB06G26930, OB06G27130, OB06G27190, OB06G27570, OB06G27600, OB06G27680, OB06G27800, OB06G27850,
OB06G27950, OB06G28010, OB06G28180, OB06G28530, OB06G28590, OB06G28610, OB06G28820, OB06G29010, OB06G29030, OB06G29050, OB06G29150, OB06G29160, OB06G29320, OB06G29390, OB06G29400, OB06G29470, OB06G29750, OB06G29840, OB06G30000, OB06G30020, OB06G30510, OB06G30520, OB06G30580, OB06G30700, OB06G30760,
OB06G30780, OB06G31050, OB06G31120, OB06G31230, OB06G31250, OB06G31300, OB06G31630, OB06G31720, OB06G31770, OB06G31820, OB06G31830, OB06G31840, OB06G31880, OB06G31980, OB06G32000, OB06G32170, OB06G32230, OB06G32260, OB06G32270, OB06G32420, OB06G32500, OB06G32630, OB06G32760, OB06G32940, OB06G32990,
OB06G33020, OB06G33080, OB06G33090, OB06G33290, OB06G33300, OB06G33320, OB06G33360, OB06G33390, OB06G33400, OB06G33580, OB06G33660, OB06G33940, OB06G34140, OB06G34150, OB06G34230, OB06G34290, OB06G34310, OB06G34390, OB06G34420, OB06G34460, OB06G34500, OB06G34540, OB06G34770, OB06G34830, OB06G34840,
OB06G34960, OB06G35190, OB06G35320, OB06G35430, OB06G35490, OB06G35630, OB06G35690, OB06G35890, OB06G36010, OB06G36110, OB07G10020, OB07G10030, OB07G10100, OB07G10160, OB07G10200, OB07G10260, OB07G10560, OB07G10640, OB07G10670, OB07G10920, OB07G10950, OB07G10960, OB07G10970, OB07G10990, OB07G11250,
OB07G11270, OB07G11380, OB07G11410, OB07G11420, OB07G11450, OB07G11820, OB07G11830, OB07G11840, OB07G11880, OB07G11990, OB07G12000, OB07G12440, OB07G12590, OB07G12600, OB07G12730, OB07G12740, OB07G12840, OB07G12940, OB07G12990, OB07G13060, OB07G13080, OB07G13100, OB07G13160, OB07G13290, OB07G13320,
OB07G13470, OB07G13600, OB07G13670, OB07G13700, OB07G13870, OB07G13920, OB07G13940, OB07G14080, OB07G14290, OB07G14480, OB07G14540, OB07G14600, OB07G14640, OB07G14660, OB07G14680, OB07G14750, OB07G14810, OB07G14840, OB07G14870, OB07G14940, OB07G14980, OB07G15060, OB07G15140, OB07G15150, OB07G15220,
OB07G15310, OB07G15340, OB07G15660, OB07G15670, OB07G15760, OB07G15850, OB07G15870, OB07G15910, OB07G15960, OB07G15980, OB07G16400, OB07G16430, OB07G16600, OB07G16610, OB07G16790, OB07G17310, OB07G17440, OB07G17470, OB07G17530, OB07G17540, OB07G17660, OB07G17680, OB07G17760, OB07G17850, OB07G17890,
OB07G17900, OB07G17910, OB07G17940, OB07G17950, OB07G17970, OB07G18030, OB07G18070, OB07G18300, OB07G18320, OB07G18330, OB07G18390, OB07G18470, OB07G18490, OB07G18570, OB07G18640, OB07G18680, OB07G18700, OB07G18950, OB07G19140, OB07G19150, OB07G19180, OB07G19240, OB07G19250, OB07G19260, OB07G19670,
OB07G19770, OB07G19830, OB07G19880, OB07G19890, OB07G19960, OB07G20100, OB07G20440, OB07G20550, OB07G20580, OB07G20630, OB07G20640, OB07G20650, OB07G20720, OB07G20750, OB07G20760, OB07G20790, OB07G20800, OB07G20860, OB07G20900, OB07G21020, OB07G21050, OB07G21090, OB07G21110, OB07G21150, OB07G21200,
OB07G21360, OB07G21470, OB07G21540, OB07G21610, OB07G21620, OB07G21990, OB07G22120, OB07G22130, OB07G22200, OB07G22330, OB07G22410, OB07G22430, OB07G22440, OB07G22470, OB07G22650, OB07G22700, OB07G22720, OB07G22740, OB07G22860, OB07G22900, OB07G22930, OB07G22990, OB07G23000, OB07G23010, OB07G23370,
OB07G23380, OB07G23390, OB07G23460, OB07G23610, OB07G23800, OB07G23910, OB07G23930, OB07G24040, OB07G24140, OB07G24220, OB07G24380, OB07G24390, OB07G24520, OB07G24610, OB07G24890, OB07G25000, OB07G25100, OB07G25210, OB07G25360, OB07G25370, OB07G25380, OB07G25570, OB07G25680, OB07G26040, OB07G26100,
OB07G26160, OB07G26190, OB07G26200, OB07G26580, OB07G26610, OB07G26620, OB07G26700, OB07G27030, OB07G27130, OB07G27140, OB07G27220, OB07G27230, OB07G27300, OB07G27400, OB07G27410, OB07G27420, OB07G27510, OB07G27610, OB07G27650, OB07G27690, OB07G27770, OB07G28080, OB07G28190, OB07G28210, OB07G28290,
OB07G28310, OB07G28320, OB07G28350, OB07G28360, OB07G28370, OB07G28480, OB07G28510, OB07G28550, OB07G28610, OB07G28750, OB07G28780, OB07G28900, OB07G28910, OB07G28950, OB07G29010, OB07G29080, OB07G29160, OB07G29170, OB07G29210, OB07G29250, OB07G29290, OB07G29350, OB07G29410, OB07G29420, OB07G29430,
OB07G29680, OB07G29730, OB07G29870, OB07G30150, OB07G30200, OB07G30340, OB07G30370, OB07G30390, OB07G30650, OB07G30700, OB07G30760, OB07G30960, OB07G30990, OB07G31150, OB07G31210, OB07G31230, OB07G31260, OB07G31340, OB07G31520, OB07G31610, OB07G31900, OB07G31970, OB07G31990, OB07G32010, OB07G32080,
OB07G32240, OB07G32270, OB07G32300, OB07G32410, OB07G32460, OB07G32510, OB07G32670, OB07G32770, OB07G32820, OB07G32900, OB07G33030, OB08G10140, OB08G10320, OB08G10410, OB08G10450, OB08G10610, OB08G10680, OB08G10830, OB08G10930, OB08G11100, OB08G11120, OB08G11180, OB08G11220, OB08G11330, OB08G11520,
OB08G11640, OB08G11670, OB08G11680, OB08G11800, OB08G12020, OB08G12090, OB08G12260, OB08G12400, OB08G12420, OB08G12480, OB08G12490, OB08G12540, OB08G12550, OB08G12650, OB08G12740, OB08G12750, OB08G12760, OB08G12810, OB08G12820, OB08G12850, OB08G12970, OB08G13000, OB08G13010, OB08G13020, OB08G13070,
OB08G13220, OB08G13480, OB08G13520, OB08G13550, OB08G13600, OB08G13660, OB08G13730, OB08G13770, OB08G13800, OB08G13930, OB08G13980, OB08G14030, OB08G14150, OB08G14230, OB08G14390, OB08G14470, OB08G14520, OB08G14540, OB08G14610, OB08G14780, OB08G14830, OB08G14860, OB08G15030, OB08G15330, OB08G15590,
OB08G15730, OB08G15780, OB08G15820, OB08G15870, OB08G15890, OB08G16150, OB08G16200, OB08G16410, OB08G16470, OB08G16490, OB08G16570, OB08G16690, OB08G16780, OB08G16830, OB08G17090, OB08G17140, OB08G17170, OB08G17190, OB08G17350, OB08G17370, OB08G17380, OB08G17390, OB08G17520, OB08G17920, OB08G17930,
OB08G18020, OB08G18180, OB08G18200, OB08G18290, OB08G18410, OB08G18440, OB08G18500, OB08G18980, OB08G19080, OB08G19410, OB08G19490, OB08G19550, OB08G19790, OB08G19810, OB08G20030, OB08G20240, OB08G20340, OB08G20640, OB08G20730, OB08G20980, OB08G21020, OB08G21030, OB08G21120, OB08G21180, OB08G21230,
OB08G21410, OB08G21580, OB08G21770, OB08G21940, OB08G22110, OB08G22190, OB08G22250, OB08G22280, OB08G22370, OB08G22430, OB08G22440, OB08G22550, OB08G22560, OB08G22700, OB08G22820, OB08G22850, OB08G22930, OB08G22960, OB08G23080, OB08G23090, OB08G23230, OB08G23320, OB08G23590, OB08G23610, OB08G23620,
OB08G23720, OB08G23800, OB08G23830, OB08G23840, OB08G23860, OB08G23880, OB08G23890, OB08G23950, OB08G24040, OB08G24050, OB08G24070, OB08G24120, OB08G24160, OB08G24280, OB08G24390, OB08G24450, OB08G24480, OB08G24540, OB08G24690, OB08G24820, OB08G24890, OB08G25140, OB08G25150, OB08G25320, OB08G25390,
OB08G25440, OB08G25560, OB08G25600, OB08G25700, OB08G25720, OB08G25980, OB08G26230, OB08G26450, OB08G26580, OB08G26590, OB08G26600, OB08G26630, OB08G26660, OB08G26750, OB08G26780, OB08G26790, OB08G26850, OB08G26860, OB08G26970, OB08G26990, OB08G27000, OB08G27070, OB08G27160, OB08G27190, OB08G27330,
OB08G27340, OB08G27380, OB08G27410, OB08G27440, OB08G27530, OB08G27540, OB08G27580, OB08G27800, OB08G27810, OB08G27820, OB08G27830, OB08G27870, OB08G27880, OB08G27930, OB08G27950, OB08G28000, OB08G28020, OB08G28080, OB08G28140, OB08G28150, OB08G28370, OB08G28380, OB08G28430, OB08G28440, OB08G28700,
OB08G28750, OB08G28760, OB08G28850, OB08G28860, OB08G28900, OB08G29290, OB08G29340, OB08G29350, OB08G29370, OB08G29390, OB08G29420, OB08G29510, OB08G29530, OB08G29560, OB08G29640, OB08G30070, OB08G30200, OB08G30350, OB08G30360, OB08G30610, OB08G30840, OB08G30850, OB08G30960, OB09G10050, OB09G10060,
OB09G10070, OB09G10490, OB09G10680, OB09G11080, OB09G11450, OB09G11580, OB09G11590, OB09G11660, OB09G11690, OB09G11740, OB09G11790, OB09G12020, OB09G12200, OB09G12250, OB09G12310, OB09G12340, OB09G12430, OB09G12520, OB09G12550, OB09G12590, OB09G12630, OB09G12760, OB09G12810, OB09G13070, OB09G13250,
OB09G13470, OB09G13500, OB09G13600, OB09G13630, OB09G13640, OB09G13720, OB09G13810, OB09G13960, OB09G14110, OB09G14280, OB09G14300, OB09G14690, OB09G14830, OB09G14880, OB09G14960, OB09G14990, OB09G15000, OB09G15030, OB09G15090, OB09G15300, OB09G15340, OB09G15390, OB09G15550, OB09G15560, OB09G15650,
OB09G15930, OB09G15980, OB09G16020, OB09G16240, OB09G16510, OB09G16530, OB09G16750, OB09G16780, OB09G17080, OB09G17090, OB09G17120, OB09G17200, OB09G17340, OB09G17420, OB09G17440, OB09G17590, OB09G17640, OB09G17670, OB09G17740, OB09G17800, OB09G17870, OB09G18130, OB09G18320, OB09G18520, OB09G18560,
OB09G18570, OB09G18630, OB09G18640, OB09G18670, OB09G18860, OB09G18990, OB09G19130, OB09G19290, OB09G19440, OB09G19520, OB09G19730, OB09G19770, OB09G19790, OB09G19810, OB09G19890, OB09G19920, OB09G20100, OB09G20380, OB09G20470, OB09G20510, OB09G20670, OB09G20730, OB09G20910, OB09G21050, OB09G21170,
OB09G21290, OB09G21390, OB09G21570, OB09G21620, OB09G21670, OB09G21680, OB09G21730, OB09G21760, OB09G21820, OB09G21870, OB09G21880, OB09G21930, OB09G22050, OB09G22150, OB09G22160, OB09G22190, OB09G22270, OB09G22350, OB09G22490, OB09G22510, OB09G22540, OB09G22650, OB09G22660, OB09G22780, OB09G23020,
OB09G23030, OB09G23050, OB09G23200, OB09G23210, OB09G23310, OB09G23330, OB09G23390, OB09G23400, OB09G23610, OB09G23630, OB09G23660, OB09G23690, OB09G23740, OB09G23830, OB09G23980, OB09G24150, OB09G24160, OB09G24170, OB09G24190, OB09G24330, OB09G24600, OB09G24700, OB09G24730, OB09G24790, OB09G24860,
OB09G24950, OB09G25320, OB09G25430, OB09G25500, OB09G25560, OB09G25610, OB09G25620, OB09G25750, OB09G25790, OB09G25840, OB09G26250, OB09G26260, OB09G26350, OB09G26360, OB09G26490, OB09G26740, OB09G26830, OB09G26870, OB09G26880, OB09G26890, OB09G27030, OB09G27060, OB09G27130, OB09G27270, OB10G10160,
OB10G10290, OB10G10540, OB10G10620, OB10G10650, OB10G10750, OB10G10810, OB10G11080, OB10G11450, OB10G11480, OB10G11490, OB10G11660, OB10G11680, OB10G11730, OB10G11780, OB10G11830, OB10G11880, OB10G11920, OB10G11970, OB10G11990, OB10G12040, OB10G12110, OB10G12120, OB10G12130, OB10G12140, OB10G12170,
OB10G12210, OB10G12220, OB10G12320, OB10G12330, OB10G12360, OB10G12400, OB10G12530, OB10G12550, OB10G12640, OB10G12680, OB10G13010, OB10G13100, OB10G13300, OB10G13370, OB10G13450, OB10G13640, OB10G14110, OB10G14380, OB10G14420, OB10G14730, OB10G14740, OB10G14880, OB10G14950, OB10G15460, OB10G15530,
OB10G15540, OB10G15820, OB10G15860, OB10G15990, OB10G16020, OB10G16070, OB10G16130, OB10G16150, OB10G16160, OB10G16200, OB10G16300, OB10G16710, OB10G16720, OB10G16820, OB10G16830, OB10G16910, OB10G16920, OB10G16930, OB10G17010, OB10G17030, OB10G17090, OB10G17170, OB10G17270, OB10G17280, OB10G17290,
OB10G17320, OB10G17350, OB10G17370, OB10G17390, OB10G17430, OB10G17450, OB10G17490, OB10G17500, OB10G17630, OB10G17880, OB10G17900, OB10G17940, OB10G18010, OB10G18180, OB10G18300, OB10G18310, OB10G18330, OB10G18340, OB10G18380, OB10G18500, OB10G18510, OB10G18520, OB10G18540, OB10G18550, OB10G18690,
OB10G18810, OB10G18820, OB10G18870, OB10G18950, OB10G18980, OB10G19030, OB10G19280, OB10G19560, OB10G19620, OB10G19640, OB10G19730, OB10G19780, OB10G19890, OB10G20030, OB10G20100, OB10G20240, OB10G20330, OB10G20390, OB10G20450, OB10G20510, OB10G20540, OB10G20580, OB10G20590, OB10G20600, OB10G20610,
OB10G20720, OB10G20740, OB10G20830, OB10G20930, OB10G21000, OB10G21010, OB10G21050, OB10G21070, OB10G21100, OB10G21200, OB10G21220, OB10G21440, OB10G21530, OB10G21550, OB10G21670, OB10G21770, OB10G21810, OB10G21830, OB10G21960, OB10G21990, OB10G22120, OB10G22130, OB10G22190, OB10G22210, OB10G22370,
OB10G22380, OB10G22410, OB10G22470, OB10G22480, OB10G22590, OB10G22620, OB10G22650, OB10G22700, OB10G22800, OB10G22930, OB10G22970, OB10G22980, OB10G23010, OB10G23020, OB10G23030, OB10G23040, OB10G23050, OB10G23130, OB10G23320, OB10G23440, OB10G23470, OB10G23600, OB10G23820, OB10G23880, OB10G24040,
OB10G24050, OB10G24090, OB10G24100, OB10G24140, OB10G24380, OB10G24390, OB10G24460, OB10G24480, OB10G24520, OB10G24590, OB10G24600, OB10G24660, OB10G24790, OB10G24840, OB10G24850, OB10G25090, OB10G25100, OB10G25110, OB10G25170, OB10G25210, OB10G25230, OB10G25240, OB10G25480, OB10G25610, OB10G25740,
OB10G25890, OB10G26010, OB10G26060, OB10G26230, OB10G26400, OB10G26490, OB10G26500, OB10G26510, OB10G26590, OB10G26800, OB10G26950, OB10G27040, OB10G27110, OB11G10050, OB11G10240, OB11G10290, OB11G10370, OB11G10380, OB11G10720, OB11G10930, OB11G11020, OB11G11050, OB11G11090, OB11G11180, OB11G11380,
OB11G11430, OB11G11560, OB11G11690, OB11G11730, OB11G11800, OB11G11850, OB11G11870, OB11G11890, OB11G12010, OB11G12120, OB11G12270, OB11G12310, OB11G12330, OB11G12610, OB11G12770, OB11G13160, OB11G13170, OB11G13270, OB11G13370, OB11G13380, OB11G13390, OB11G13480, OB11G13570, OB11G13580, OB11G13680,
OB11G13780, OB11G13850, OB11G13880, OB11G13910, OB11G13960, OB11G13990, OB11G14260, OB11G14270, OB11G14330, OB11G14340, OB11G14400, OB11G14440, OB11G14470, OB11G14580, OB11G14640, OB11G14730, OB11G14770, OB11G14780, OB11G14790, OB11G14850, OB11G14970, OB11G14980, OB11G15100, OB11G15150, OB11G15290,
OB11G15300, OB11G15360, OB11G15420, OB11G15500, OB11G15670, OB11G15730, OB11G15970, OB11G15980, OB11G16020, OB11G16190, OB11G16220, OB11G16240, OB11G16460, OB11G16500, OB11G16540, OB11G16710, OB11G16740, OB11G16830, OB11G16850, OB11G17050, OB11G17160, OB11G17180, OB11G17230, OB11G17310, OB11G17330,
OB11G17370, OB11G17390, OB11G17490, OB11G17620, OB11G17700, OB11G17710, OB11G17870, OB11G17920, OB11G18040, OB11G18270, OB11G18420, OB11G18460, OB11G18500, OB11G18630, OB11G18690, OB11G18790, OB11G18870, OB11G18900, OB11G19040, OB11G19130, OB11G19220, OB11G19540, OB11G19600, OB11G19720, OB11G19800,
OB11G19990, OB11G20060, OB11G20270, OB11G20330, OB11G20530, OB11G20680, OB11G20700, OB11G20870, OB11G20970, OB11G21060, OB11G21130, OB11G21290, OB11G21340, OB11G21370, OB11G21760, OB11G21770, OB11G21820, OB11G21910, OB11G21930, OB11G21940, OB11G22030, OB11G22120, OB11G22170, OB11G22210, OB11G22290,
OB11G22310, OB11G22400, OB11G22430, OB11G22540, OB11G22710, OB11G22830, OB11G22900, OB11G22980, OB11G23010, OB11G23020, OB11G23040, OB11G23090, OB11G23380, OB11G23410, OB11G23520, OB11G23570, OB11G23580, OB11G23610, OB11G24100, OB11G24230, OB11G24410, OB11G24420, OB11G24480, OB11G24490, OB11G24600,
OB11G24670, OB11G24880, OB11G24920, OB11G25100, OB11G25140, OB11G25440, OB11G25520, OB11G25530, OB11G25670, OB11G25680, OB11G25750, OB11G25820, OB11G25850, OB11G26150, OB11G26500, OB11G26510, OB11G26720, OB11G26860, OB11G26890, OB11G27090, OB11G27470, OB11G27510, OB11G27520, OB11G27570, OB11G27710,
OB11G27790, OB11G27870, OB11G27940, OB11G28070, OB11G28090, OB12G10220, OB12G10610, OB12G10960, OB12G11250, OB12G11370, OB12G11390, OB12G11460, OB12G11480, OB12G11600, OB12G11690, OB12G11810, OB12G11850, OB12G11930, OB12G11950, OB12G11970, OB12G12030, OB12G12120, OB12G12210, OB12G12310, OB12G12350,
OB12G12430, OB12G12630, OB12G12870, OB12G12890, OB12G13200, OB12G13250, OB12G13310, OB12G13370, OB12G13380, OB12G13470, OB12G13540, OB12G13560, OB12G13570, OB12G13640, OB12G13650, OB12G13720, OB12G13730, OB12G14140, OB12G14260, OB12G14320, OB12G14360, OB12G14380, OB12G14430, OB12G14440, OB12G14480,
OB12G14540, OB12G14560, OB12G14600, OB12G14810, OB12G14870, OB12G14900, OB12G15010, OB12G15020, OB12G15030, OB12G15070, OB12G15100, OB12G15240, OB12G15360, OB12G15420, OB12G15450, OB12G15490, OB12G15650, OB12G15660, OB12G15780, OB12G15900, OB12G15940, OB12G16070, OB12G16080, OB12G16140, OB12G16170,
OB12G16260, OB12G16350, OB12G16370, OB12G16420, OB12G16440, OB12G16460, OB12G16490, OB12G16500, OB12G16650, OB12G16710, OB12G16910, OB12G17000, OB12G17040, OB12G17190, OB12G17420, OB12G17430, OB12G17650, OB12G17710, OB12G17780, OB12G17960, OB12G18090, OB12G18160, OB12G18590, OB12G18910, OB12G19070,
OB12G19120, OB12G19170, OB12G19200, OB12G19250, OB12G19280, OB12G19380, OB12G19460, OB12G19470, OB12G19670, OB12G19880, OB12G19890, OB12G19930, OB12G20250, OB12G20260, OB12G20340, OB12G20370, OB12G20380, OB12G20400, OB12G20590, OB12G20670, OB12G20800, OB12G20810, OB12G20860, OB12G20880, OB12G21110,
OB12G21220, OB12G21510, OB12G21530, OB12G21620, OB12G21770, OB12G21850, OB12G21870, OB12G21940, OB12G22050, OB12G22470, OB12G22500, OB12G22530, OB12G22610, OB12G22780, OB12G22790, OB12G22810, OB12G22890, OB12G22970, OB12G23030, OB12G23040, OB12G23090, OB12G23100, OB12G23130, OB12G23290, OB12G23310,
OB12G23360, OB12G23380, OB12G23400, OB12G23470, OB12G23560, OB12G23590, OB12G23950, OB12G23990, OB12G24050, OB12G24080, OB12G24220, OB12G24320, OB12G24330, OB12G24390, OB12G24400, OB12G24490, OB12G24530, OB12G24630, OB12G24720, OB12G24760, OB12G24790, OB12G24970, OB12G25000, OB12G25030, OB12G25130,
OB12G25140, OB12G25270, OB12G25350, OB12G25650, OB12G25690, OB12G25720, OB12G25730, OB12G25750, OB12G25760, OB12G25820, OB12G26100, OB12G26120, OB12G26150, OB12G26160, OB12G26320, OB12G26510, OB12G26700, OB12G26770, OB12G26790, OB12G26810, OB12G26910, OB12G27040, OB12G27050, OB_Ba0011H08.30
